Folate biosynthesis in Brasilonema sennae CENA114

Genome GCF_006968745.1 (Cyanobacteriota); 8 of 9 orthologous groups present.

- FolE, GTP cyclohydrolase I (COG0302; EC 3.5.4.16): DP114_RS13420 (WP_169263763.1, 236 aa)
- NIF3, GTP cyclohydrolase II (COG0327; EC 3.5.4.16): DP114_RS01020 (WP_169265444.1, 241 aa), DP114_RS12655 (WP_169264998.1, 266 aa)
- PhoA, Alkaline phosphatase (COG1785; EC 3.1.3.1): DP114_RS31725 (WP_171978018.1, 665 aa)
- FolB, Dihydroneopterin aldolase (COG1539; EC 4.1.2.25): DP114_RS23265 (WP_169264726.1, 119 aa)
- FolK, 7,8-dihydro-6-hydroxymethylpterin-pyrophosphokinase (COG0801; EC 2.7.6.3): DP114_RS01975 (WP_171975312.1, 162 aa)
- FolP, Dihydropteroate synthase (COG0294; EC 2.5.1.15): DP114_RS01990 (WP_169265107.1, 297 aa), DP114_RS26400 (WP_171978308.1, 127 aa), DP114_RS27335 (WP_171977622.1, 288 aa)
- FolC, Folylpolyglutamate synthase/Dihydrofolate synthase (COG0285; EC 6.3.2.12;EC 6.3.2.17): DP114_RS12255 (WP_172195203.1, 422 aa)
- FolA, Dihydrofolate reductase (COG0262; EC 1.5.1.3): DP114_RS22165 (WP_171977149.1, 190 aa)
Not found in this genome: FolE2 (COG1469)
